Corynebacterium-Pseudopelargi (paromita98/RECONSTRUCTION-OF-GENOME-SCALE-METABOLIC-MODEL): L-valine degradation II
Organism: Corynebacterium pseudopelargi
21 reactions and 3 genes.

- NAD + Ethanol <-> H+ + NADH + Acetaldehyde in the cytosol. Ethanol:NAD+ oxidoreductase (EC 1.1.1.1), no gene assigned.
- NAD + Glycerol <-> H+ + NADH + D-Glyceraldehyde in the cytosol. Glycerol:NAD+ oxidoreductase (EC 1.1.1.21, 1.1.1.139), encoded by NZ_CP033898_1_1696358_1695549.
- 2-Oxoglutarate + L-Leucine <-> L-Glutamate + 4MOP in the cytosol. L-Leucine:2-oxoglutarate aminotransferase (EC 2.6.1.42), encoded by NZ_CP033898_1_774040_775125.
- 2-Oxoglutarate + L-Valine <-> L-Glutamate + 3-Methyl-2-oxobutanoate in the cytosol. L-Valine:2-oxoglutarate aminotransferase (EC 2.6.1.42), encoded by NZ_CP033898_1_774040_775125.
- 2-Oxoglutarate + L-Isoleucine <-> L-Glutamate + 3MOP in the cytosol. L-Isoleucine:2-oxoglutarate aminotransferase (EC 2.6.1.42), encoded by NZ_CP033898_1_774040_775125.
- H+ + 3MOP -> CO2 + 2-Methylbutanal in the cytosol. (3S)-3-Methyl-2-oxopentanoate carboxy-lyase (EC 4.1.1.72), no gene assigned.
- NAD + Retinol <-> H+ + NADH + Retinal in the cytosol. Retinol:NAD+ oxidoreductase (EC 1.1.1.105), encoded by NZ_CP033898_1_7970_8752.
- H+ + NADH + Propanal <-> NAD + Optal in the cytosol. Propane-1,3-diol:NAD+ 1-oxidoreductase (EC 1.1.1.1), no gene assigned.
- NAD + 2-phenylethanol <-> H+ + NADH + alpha-Tolualdehyde in the cytosol. Phenylethylalcohol:NAD+ oxidoreductase (EC 1.1.1.90), no gene assigned.
- NAD + Tyrosol <-> H+ + NADH + 4-Hydroxyphenylacetaldehyde in the cytosol. 4-Hydroxyphenylethanol:NAD+ oxidoreductase (EC 1.1.1.90), no gene assigned.
- NAD + 5beta-Cholestane-3alpha,7alpha,26-triol <-> H+ + NADH + 3alpha,7alpha-Dihydroxy-5beta-cholestan-26-al in the cytosol. rxn03282 (EC 1.1.1.1), no gene assigned.
- NAD + 3,4-Dihydroxyphenylethyleneglycol <-> H+ + NADH + 3,4-Dihydroxymandelaldehyde in the cytosol. 3,4-Dihydroxyphenylethyleneglycol:NAD+ oxidoreductase (EC 1.1.1.1), no gene assigned.
- NAD + Isoamyl alcohol <-> H+ + NADH + 3-Methylbutanal in the cytosol. 3-Methylbutanol:NAD(P) oxidoreductase (EC 1.1.1.1), no gene assigned.
- NAD + 1-Naphthalenemethanol <-> H+ + NADH + 1-Naphthaldehyde in the cytosol. 1-hydroxymethylnaphthalene:NAD+ oxidoreductase (EC 1.1.1.1), no gene assigned.
- NAD + (2-Naphthyl)methanol <-> H+ + NADH + 2-Naphthaldehyde in the cytosol. (2-naphthyl)methanol:NAD+ oxidoreductase (EC 1.1.1.1), no gene assigned.
- H+ + NADH + Chloral hydrate -> H2O + NAD + Trichloroethanol in the cytosol. Trichloroethanol:NAD+ oxidoreductase (EC 1.1.1.1), no gene assigned.
- H+ + NADH + Aldophosphamide <-> NAD + Alcophosphamide in the cytosol. alcophosphamide:NAD+ oxidoreductase (EC 1.1.1.1), no gene assigned.
- NAD + 2-Phenyl-1,3-propanediol monocarbamate <-> H+ + NADH + 3-Carbamoyl-2-phenylpropionaldehyde in the cytosol. 2-phenyl-1,3-propanediol monocarbamate:NAD+ oxidoreductase (EC 1.1.1.1), no gene assigned.
- NAD + 4-Hydroxy-5-phenyltetrahydro-1,3-oxazin-2-one <-> H+ + NADH + 5-Phenyl-1,3-oxazinane-2,4-dione in the cytosol. 4-hydroxy-5-phenyltetrahydro-1,3-oxazin-2-one:NAD+ oxidoreductase (EC 1.1.1.1), no gene assigned.
- NAD + trans-3-Chloro-2-propene-1-ol <-> H+ + NADH + 3-Chloroallyl aldehyde in the cytosol. trans-3-Chloro-2-propene-1-ol:NAD+ oxidoreductase (EC 1.1.1.1), no gene assigned.
- NAD + cis-3-Chloro-2-propene-1-ol <-> H+ + NADH + cis-3-Chloroallyl aldehyde in the cytosol. cis-3-Chloro-2-propene-1-ol:NAD+ oxidoreductase (EC 1.1.1.1), no gene assigned.

Genes: NZ_CP033898_1_1696358_1695549, NZ_CP033898_1_774040_775125, NZ_CP033898_1_7970_8752